AGORA2 Cellulosilyticum lentocellum DSM 5427, a genome-scale metabolic model of Cellulosilyticum lentocellum DSM 5427: subsystems with one or two reactions

Ascorbate and aldarate metabolism
- 2-Dehydro-3-deoxy-L-pentonate => 2,5-Dioxopentanoate + H2O in the cytosol. 2-Dehydro-3-deoxy-L-arabinonate hydro-lyase (EC 4.2.1.43), encoded by g.2732.peg.3607.
- D-Galactarate => 5-Dehydro-4-deoxy-D-glucarate + H2O in the cytosol. galactarate dehydratase (EC 4.2.1.42), encoded by g.2732.peg.3127.

Aminobenzoate degradation
- 4-nitrophenyl phosphate(2-) + H2O => H+ + phosphate + 4-Hydroxynitrobenzene, p-Nitrophenol in the cytosol. 4-Nitrophenyl phosphate phosphohydrolase (EC 3.1.3.1, 3.1.3.2, 3.1.3.41), encoded by g.2732.peg.3634.

Methane metabolism
- D-arabino-6-Phospho-hex-3-ulose <=> D-Fructose 6-phosphate in the cytosol. 6-phospho-3-hexuloisomerase (EC 5.3.1.27), encoded by g.2732.peg.2442.

Fatty acid oxidation
- acyl carrier protein + Acetyl-CoA <=> Acetyl-ACP + CoA in the cytosol. Acetyl Coenzyme A Acp Transacylase (EC 2.3.1.38), encoded by g.2732.peg.1571 and g.2732.peg.1516.
- acyl carrier protein + Malonyl-CoA <=> CoA + Malonyl-[acyl-carrier protein] in the cytosol. Malonyl Coenzyme A-Acp Transacylase (EC 2.3.1.85), encoded by g.2732.peg.1210.

Ubiquinone and other terpenoid-quinone biosynthesis
- 2-Demethylmenaquinone 8 + S-Adenosyl-L-methionine <=> S-Adenosyl-L-homocysteine + H+ + Menaquinone 8 in the cytosol. S-adenosylmethione:2-demthylmenaquinone methyltransferase (menaquinone 8), no gene assigned.

Benzoate degradation
- 2-Carboxy-2,5-dihydro-5-oxofuran-2-acetate + H+ => 5-Oxo-4,5-dihydrofuran-2-acetate + CO2 in the cytosol. 4-carboxymuconolactone decarboxylase (EC 4.1.1.44), encoded by g.2732.peg.349.

Nucleotide sugar metabolism
- dTTP + D-Glucose 1-phosphate + H+ => dTDP-glucose(2-) + Diphosphate in the cytosol. Glucose-1-Phosphate Thymidylyltransferase (EC 2.7.7.24), encoded by g.2732.peg.3708.
- dTDP-glucose(2-) => dTDP-4-dehydro-6-deoxy-alpha-D-glucose(2-) + H2O in the cytosol. DTDPglucose 4, 6-Dehydratase (EC 4.2.1.46), encoded by g.2732.peg.3127.

Lipopolysaccharide biosynthesis
- phosphate + Sucrose <=> D-Fructose + D-Glucose 1-phosphate in the cytosol. Glucosyltransferase IV, reversible (EC 2.4.1.-), encoded by g.2732.peg.206.
- CTP + 3-Deoxy-D-manno-2-octulosonate => CMP-3-deoxy-D-manno-octulosonate + Diphosphate in the cytosol. 3-deoxy-manno-octulosonate cytidylyltransferase (EC 2.7.7.38), encoded by g.2732.peg.2759.

tRNA Charging
- L-Glutamyl-tRNA(Glu) + H+ + NADPH => L-Glutamate 1-semialdehyde + NADP+ + tRNA (Glu) in the cytosol. glutamyl-tRNA reductase (EC 1.2.1.70), encoded by g.2732.peg.1066.
- ATP + L-glutamate + tRNA (Glu) => AMP + L-Glutamyl-tRNA(Glu) + Diphosphate in the cytosol. Glutamyl-tRNA synthetase (EC 6.1.1.17), encoded by g.2732.peg.1521.

Tetrahydrobiopterin metabolism
- GTP + H2O => 7,8-dihydroneopterin 3-triphosphate(4-) + Formate + H+ in the cytosol. GTP Cyclohydrolase I (EC 3.5.4.16), encoded by g.2732.peg.3523.

Miscellaneous
- CO2 + H2O <=> H+ + Bicarbonate in the cytosol. Carboxylic Acid Dissociation (EC 4.2.1.1), encoded by g.2732.peg.1987.
- Hydrogen peroxide + methanol => formaldehyde + 2 H2O in the cytosol. Peroxidase (Multiple Substrates) (EC 1.11.1.21, 1.11.1.6, 1.11.1.7), encoded by g.2732.peg.476 or g.2732.peg.1770.

Biosynthesis of siderophore group nonribosomal peptides
- H2O + Isochorismate => 2,3-Dihydro-2,3-dihydroxybenzoate + Pyruvate in the cytosol. isochorismatase (EC 3.3.2.1), encoded by g.2732.peg.2829.
- Isochorismate => Pyruvate + Salicylic acid, o-Hydroxybenzoic acid in the cytosol. Isochorismate pyruvate-lyase (salicylate-forming) (EC 4.1.99.-), encoded by g.2732.peg.1146.

Taurine and hypotaurine metabolism
- L-cysteate(1-) + H+ => CO2 + Taurine in the cytosol. 3-Sulfoalanine Carboxy-Lyase (EC 4.1.1.15, 4.1.1.29), encoded by g.2732.peg.2333 or g.2732.peg.3219.

Squalene and cholesterol synthesis
- ATP + (R)-mevalonate => (R)-5-phosphonatomevalonate(3-) + ADP + H+ in the cytosol. Mevalonate Kinase (ATP) Cytosol, encoded by g.2732.peg.2494 or g.2732.peg.1540.

O-glycan degradation
- GT1b + H2O => N-acetylneuraminate + GD1b in the cytosol. Sialidase, Cytosol (Neu2), encoded by g.2732.peg.3120 or g.2732.peg.2571 or g.2732.peg.724 or g.2732.peg.2299 or g.2732.peg.752.

Naphthalene degradation
- 2-Methylnaphthalene + Fumarate => Naphthyl-2-methyl-succinic acid in the cytosol. Spore photoproduct lyase (EC 4.1.99.-), encoded by g.2732.peg.1146.

Unassigned
- H+ + Oxaloacetate => CO2 + Pyruvate in the cytosol. Oxaloacetate Decarboxylase (EC 1.1.1.38, 1.1.1.40, 4.1.1.-, 4.1.1.3), encoded by g.2732.peg.496 or (g.2732.peg.76 or g.2732.peg.1819).
- ATP + D-glycerate => 3-Phospho-D-glycerate + ADP + H+ in the cytosol. ATP:(R)-Glycerate 3-Phosphotransferase Ec:2.7.1.31, encoded by g.2732.peg.701 or g.2732.peg.216.

Oxidative phosphorylation
- H2O + Diphosphate => H+ + 2 phosphate in the cytosol. Inorganic Diphosphatase (EC 3.6.1.1), encoded by g.2732.peg.1119.

Vitamin A metabolism
- NAD+ + All-trans-Retinol <=> H+ + NADH + All-trans-Retinal in the cytosol. Retinol Dehydrogenase (All-Trans) (EC 1.1.1.1, 1.1.1.105), encoded by g.2732.peg.3296 or g.2732.peg.2880 or g.2732.peg.2039 or g.2732.peg.307.

Carbon fixation in photosynthetic organisms
- H2O + Sedoheptulose 1,7-bisphosphate => phosphate + Sedoheptulose 7-phosphate in the cytosol. Sedoheptulose 1,7-bisphosphate 1-phosphohydrolase, encoded by g.2732.peg.2235.

Selenoamino acid metabolism
- H2O + Se-Adenosylselenohomocysteine => Adenosine + Selenohomocysteine in the cytosol. Se-Adenosylselenohomocysteine Hydrolase (EC 3.3.1.1), encoded by g.2732.peg.2829.
- Selenohomocysteine + L-serine => H2O + Selenocystathionine in the cytosol. Selanocystathionine Beta-Synthase (EC 4.2.1.22), encoded by g.2732.peg.612.

Bile acid synthesis
- NAD+ + 5beta-cholestane-3alpha,7alpha,26-triol <=> H+ + NADH + 3alpha,7alpha-dihydroxy-5beta-cholestan-26-al in the cytosol. Alcohol Dehydrogenase Bile Acid Biosynthesis, encoded by g.2732.peg.307 or g.2732.peg.2039 or g.2732.peg.3296 or g.2732.peg.2880.